Arginine biosynthesis II (acetyl cycle)

Organism: Glycine max
Source: Plant Reactome R-GMA-1119622; GO: obsolete L-arginine biosynthetic process via ornithine (GO:0042450)

Inferred computationally, by protein orthology, from the curated rice pathway; names of forms and residue numbers follow that pathway's proteins.

Part of: Amino acid biosynthesis

Steps, following the curated links (steps without a link are placed after those that make their inputs):

Step 1. L-Glu converts to NAcGlu
L-Glu + Ac-CoA => NAcGlu + CoA-SH
Takes place in: plastid stroma
Catalysed by: Homologues of Aminoacid-N-acetyltransferase, L-glutamate N-acetyltransferase activity, acting on acetyl-CoA as donor (EC 2.3.1.1)
Where:
  L-Glu = L-glutamate(1-)
  Ac-CoA = acetyl-CoA(4-)
  NAcGlu = N-acetyl-L-glutamic acid
  CoA-SH = coenzyme A(4-)
  Homologues of Aminoacid-N-acetyltransferase = any of GLYMA_11G047200, LOC100800925, LOC100777694, GLYMA_05G106300
Leads to: step 2

Step 2. Conversion of NAcGlu to N-acetylglutamyl phosphate
NAcGlu + ATP => N-acetylglutamyl-phosphate + ADP
Takes place in: plastid stroma
Catalysed by: Homologues of acetylglutamate kinase, acetylglutamate kinase activity (EC 2.7.2.8)
Where:
  N-acetylglutamyl-phosphate = N-acetyl-L-gamma-glutamyl phosphate
  Homologues of acetylglutamate kinase = any of LOC100814183, LOC100780093
Leads to: step 3

Step 3. Conversion of N-acetylglutamyl phosphate to N-acetyl-L-glutamate-5-semialdehyde
N-acetylglutamyl-phosphate + NADPH => N-acetyl-L-glutamate 5-semialdehyde + NADP+ + Pi
Takes place in: plastid stroma
Catalysed by: Homologues of N-acetyl-gamma-glutamyl-phosphate reductase, N-acetyl-gamma-glutamyl-phosphate reductase (NADP+) activity (EC 1.2.1.38)
Where:
  N-acetyl-L-glutamate 5-semialdehyde = 2-acetamido-5-oxopentanoic acid
  Homologues of N-acetyl-gamma-glutamyl-phosphate reductase = any of LOC100801527, LOC100788347
Leads to: step 4

Step 4. Conversion of L-Glu to N-acetyl-L-ornithine
L-Glu + N-acetyl-L-glutamate 5-semialdehyde => N-acetyl-L-ornithine + 2OG
Takes place in: plastid stroma
Catalysed by: Homologues of acetylornithine transaminase, aspartate-semialdehyde dehydrogenase (NADP+) activity (EC 1.2.1.11)
Where:
  N-acetyl-L-ornithine = N(2)-acetyl-L-ornithine
  2OG = 2-oxoglutarate(2-)
  Homologues of acetylornithine transaminase = any of LOC100798293, LOC100797501
Leads to: step 5
Leads on, in another pathway, to: Synthesis of L-Ornithine catalyzed by deacetylase (in Arginine biosynthesis)

Step 5. Synthesis of L-Ornithine catalyzed by acetyltransferase
N-acetyl-L-ornithine + L-Glu => L-Orn + NAcGlu
Takes place in: plastid stroma
Catalysed by: Homologues of Glutamate-N-acetyltransferase, L-glutamate N-acetyltransferase activity, acting on acetyl-L-ornithine as donor (EC 2.3.1.35)
Where:
  L-Orn = L-ornithinium(1+)
  Homologues of Glutamate-N-acetyltransferase = any of LOC100809669, LOC100809547

Step 6. Conversion of L-citrulline to L-argininosuccinate
L-Asp + L-Cit + ATP => N-(L-Arginino)succinate + PPi + adenosine 5'-monophosphate
Takes place in: plastid stroma
Catalysed by: Argininosuccinate synthase, argininosuccinate synthase activity (EC 6.3.4.5)
Where:
  L-Asp = L-aspartate(1-)
  L-Cit = L-citrulline zwitterion
  N-(L-Arginino)succinate = (N(omega)-L-arginino)succinate(1-)
  Argininosuccinate synthase = any of Homologues of argininosuccinate synthase, GLYMA_08G043400
  Homologues of argininosuccinate synthase = any of GLYMA_05G046900, LOC100499845, GLYMA_08G043400, LOC100816038, LOC100795886

Genes (17): GLYMA_05G046900, GLYMA_05G106300, GLYMA_08G043400, GLYMA_11G047200, LOC100499845, LOC100777694, LOC100780093, LOC100788347, LOC100795886, LOC100797501, LOC100798293, LOC100800925, LOC100801527, LOC100809547, LOC100809669, LOC100814183, LOC100816038